LPS lipid A biosynthesis in Streptomyces finlayi

Class: Bacterial outer membrane biogenesis. Proteins placed by automatic annotation (unreviewed entries).

Member: UDP-N-acetylglucosamine diphosphorylase (EC 2.7.7.23); glucosamine-1-phosphate N-acetyltransferase (EC 2.3.1.157). Genes: glmU (F0344_21750, A0A7G7BNH4)
  N-acetyl-alpha-D-glucosamine 1-phosphate + UTP + H(+) = UDP-N-acetyl-alpha-D-glucosamine + diphosphate [RHEA:13509]
  alpha-D-glucosamine 1-phosphate + acetyl-CoA = N-acetyl-alpha-D-glucosamine 1-phosphate + CoA + H(+) [RHEA:13725]
